Sulfur metabolism - Aquimarina besae
KEGG pathway abez00920
Organism: Aquimarina besae (Prokaryotes > Bacteria > Bacteroidota > Aquimarina)
The steps and any description are KEGG's general ones. This genome's genes are matched to them by orthology.
Only part of this genome's gene assignments is listed here.
Class: Metabolism > Energy metabolism

Sulfur is an essential element for life and the metabolism of organic sulfur compounds plays an important role in the global sulfur cycle. Sulfur occurs in various oxidation states ranging from +6 in sulfate to -2 in sulfide (H2S). Sulfate reduction can occur in both an energy consuming assimilatory pathway and an energy producing dissimilatory pathway. The assimilatory pathway, which is found in a wide range of organisms, produces reduced sulfur compounds for the biosynthesis of S-containing amino acids and does not lead to direct excretion of sulfide. In the dissimilatory pathway, which is restricted to obligatory anaerobic bacterial and archaeal lineages, sulfate (or sulfur) is the terminal electron acceptor of the respiratory chain producing large quantities of inorganic sulfide. Both pathways start from the activation of sulfate by reaction with ATP to form adenylyl sulfate (APS). In the assimilatory pathway APS is converted to 3'-phosphoadenylyl sulfate (PAPS) and then reduced to sulfite, and sulfite is further reduced to sulfide by the assimilatory sulfite reductase. In the dissimilatory pathway APS is directly reduced to sulfite, and sulfite is further reduced to sulfide by the dissimilatory sulfite reductase. The capacity for oxidation of sulfur is quite widespread among bacteria and archaea, comprising phototrophs and chemolithoautotrophs. The SOX (sulfur-oxidation) system is a well-known sulfur oxidation pathway and is found in both photosynthetic and non-photosynthetic sulfur-oxidizing bacteria. Green sulfur bacteria and purple sulfur bacteria carry out anoxygenic photosynthesis with reduced sulfur compounds such as sulfide and elemental sulfur, as well as thiosulfate (in some species with the SOX system), as the electron donor for photoautotrophic growth. In some chemolithoautotrophic sulfur oxidizers (such as Thiobacillus denitrificans), it has been suggested that dissimilatory sulfur reduction enzymes operate in the reverse direction, forming a sulfur oxidation pathway from sulfite to APS and then to sulfate.

Reactions:
* Sulfate <=> Adenylyl sulfate. ATP + Sulfate <=> Diphosphate + Adenylyl sulfate (R00529, EC 2.7.7.4). Catalysed by sulfate adenylyltransferase subunit 2: cysD (ACE94K_07690).
* L-Serine => O-Acetyl-L-serine. L-Serine + Acetyl-CoA <=> O-Acetyl-L-serine + CoA (R00586, EC 2.3.1.30). Catalysed by serine O-acetyltransferase: epsC (ACE94K_15935).
* Dimethyl sulfoxide => Dimethyl sulfide. Dimethyl sulfide + Menaquinone + H2O <=> Dimethyl sulfoxide + Menaquinol (R09501, EC 1.8.5.3). Catalysed by dimethyl sulfoxide reductase iron-sulfur subunit: ACE94K_08335.
